Glutamate metabolism in Collinsella aerofaciens ERR2230078
Subsystem of AGORA2 Collinsella aerofaciens ERR2230078, a genome-scale metabolic model of Collinsella aerofaciens ERR2230078, version 2.01. It holds 5 reactions and 10 genes.

reaction | equation | compartment | EC | gene rule | PMID
glutamate racemase | D-Glutamate <=> L-glutamate | cytosol | 5.1.1.3 | ERR2230078.contigs.RAST.CDS.1550 | -
Glutamine Synthetase | ATP + L-glutamate + Ammonium => ADP + L-glutamine + H+ + phosphate | cytosol | 6.3.1.2 | ERR2230078.contigs.RAST.CDS.1366 or ERR2230078.contigs.RAST.CDS.1317 | -
glutaminase | L-glutamine + H2O => L-glutamate + Ammonium | cytosol | 1.4.1.13, 1.4.7.1, 3.5.1.2, 3.5.1.38, 4.3.3.6, 6.3.4.2, 6.3.5.2, 6.3.5.4, 6.3.5.5 | ERR2230078.contigs.RAST.CDS.560 | -
glutamate dehydrogenase (NADP) | L-glutamate + H2O + NADP+ <=> 2-Oxoglutarate + H+ + NADPH + Ammonium | cytosol | 1.4.1.4 | ERR2230078.contigs.RAST.CDS.617 | -
L-Glutamate:NADP+ oxidoreductase (transaminating) | 2 L-glutamate + NADP+ <=> 2-Oxoglutarate + L-glutamine + H+ + NADPH | cytosol | 1.4.1.13 | (ERR2230078.contigs.RAST.CDS.1306 or ERR2230078.contigs.RAST.CDS.925 or ERR2230078.contigs.RAST.CDS.1225 or ERR2230078.contigs.RAST.CDS.1655) and ERR2230078.contigs.RAST.CDS.924 | -